Organism: Prevotella koreensis. Proteins placed by automatic annotation (unreviewed entries).

Sub-pathway: S-adenosyl-L-methionine from L-methionine
Step 1 of 1: methionine adenosyltransferase (EC 2.5.1.6). Genes: metK (EHV08_06340, A0A3S0PAP0)
  L-methionine + ATP + H2O = S-adenosyl-L-methionine + phosphate + diphosphate [RHEA:21080]

Pathway: S-adenosyl-L-methionine biosynthesis (amino-acid biosynthesis) in Prevotella koreensis.
